A KEGG organism pathway
Organism: Pseudomonas putida DOT-T1E (Prokaryotes > Bacteria > other Gammaproteobacteria > Pseudomonas)
Projected from a reference pathway through KEGG orthologs, so not all of it need apply to this organism.

[Reaction sequence 1]
Step 1: 5-Phospho-alpha-D-ribose 1-diphosphate + L-Glutamine => 5-Phosphoribosylamine. 5-Phosphoribosylamine + Diphosphate + L-Glutamate <=> L-Glutamine + 5-Phospho-alpha-D-ribose 1-diphosphate + H2O (R01072, EC 2.4.2.14). Catalysed by amidophosphoribosyltransferase: purF (T1E_0496).
Step 2: 5-Phosphoribosylamine => 5'-Phosphoribosylglycinamide. ATP + 5-Phosphoribosylamine + Glycine <=> ADP + Orthophosphate + 5'-Phosphoribosylglycinamide (R04144, EC 6.3.4.13). Catalysed by phosphoribosylamine---glycine ligase: purD (T1E_3702).
Step 3: 5'-Phosphoribosylglycinamide => 5'-Phosphoribosyl-N-formylglycinamide. 10-Formyltetrahydrofolate + 5'-Phosphoribosylglycinamide <=> Tetrahydrofolate + 5'-Phosphoribosyl-N-formylglycinamide (R04325, EC 2.1.2.2). Catalysed by phosphoribosylglycinamide formyltransferase 1: purN (T1E_3657). Alternatively: Formate + ATP + 5'-Phosphoribosylglycinamide <=> ADP + Orthophosphate + 5'-Phosphoribosyl-N-formylglycinamide (R06974, EC 6.3.1.21). Catalysed by phosphoribosylglycinamide formyltransferase 2: purT (T1E_2835).
Step 4: 5'-Phosphoribosyl-N-formylglycinamide => 2-(Formamido)-N1-(5'-phosphoribosyl)acetamidine. ATP + 5'-Phosphoribosyl-N-formylglycinamide + L-Glutamine + H2O <=> ADP + Orthophosphate + 2-(Formamido)-N1-(5'-phosphoribosyl)acetamidine + L-Glutamate (R04463, EC 6.3.5.3). Catalysed by phosphoribosylformylglycinamidine synthase: purL (T1E_1946).
Step 5: 2-(Formamido)-N1-(5'-phosphoribosyl)acetamidine => Aminoimidazole ribotide. ATP + 2-(Formamido)-N1-(5'-phosphoribosyl)acetamidine <=> ADP + Orthophosphate + Aminoimidazole ribotide (R04208, EC 6.3.3.1). Catalysed by phosphoribosylformylglycinamidine cyclo-ligase: purM (T1E_3656).
Step 6: Aminoimidazole ribotide => 5-Carboxyamino-1-(5-phospho-D-ribosyl)imidazole. ATP + Aminoimidazole ribotide + HCO3- <=> ADP + Orthophosphate + 5-Carboxyamino-1-(5-phospho-D-ribosyl)imidazole (R07404, EC 6.3.4.18). Catalysed by 5-(carboxyamino)imidazole ribonucleotide synthase: purK (T1E_3979).
Step 7: 5-Carboxyamino-1-(5-phospho-D-ribosyl)imidazole <=> 1-(5-Phospho-D-ribosyl)-5-amino-4-imidazolecarboxylate (R07405, EC 5.4.99.18). Catalysed by 5-(carboxyamino)imidazole ribonucleotide mutase: purE (T1E_3978).
Step 8: 1-(5-Phospho-D-ribosyl)-5-amino-4-imidazolecarboxylate <=> 1-(5'-Phosphoribosyl)-5-amino-4-(N-succinocarboxamide)-imidazole. ATP + 1-(5-Phospho-D-ribosyl)-5-amino-4-imidazolecarboxylate + L-Aspartate <=> ADP + Orthophosphate + 1-(5'-Phosphoribosyl)-5-amino-4-(N-succinocarboxamide)-imidazole (R04591, EC 6.3.2.6). Catalysed by phosphoribosylaminoimidazole-succinocarboxamide synthase: purC (T1E_5036).
Step 9: 1-(5'-Phosphoribosyl)-5-amino-4-(N-succinocarboxamide)-imidazole <=> 1-(5'-Phosphoribosyl)-5-amino-4-imidazolecarboxamide. 1-(5'-Phosphoribosyl)-5-amino-4-(N-succinocarboxamide)-imidazole <=> Fumarate + 1-(5'-Phosphoribosyl)-5-amino-4-imidazolecarboxamide (R04559, EC 4.3.2.2). Catalysed by adenylosuccinate lyase: purB (T1E_0542).
Step 10: 1-(5'-Phosphoribosyl)-5-amino-4-imidazolecarboxamide => 1-(5'-Phosphoribosyl)-5-formamido-4-imidazolecarboxamide. 10-Formyltetrahydrofolate + 1-(5'-Phosphoribosyl)-5-amino-4-imidazolecarboxamide <=> Tetrahydrofolate + 1-(5'-Phosphoribosyl)-5-formamido-4-imidazolecarboxamide (R04560, EC 2.1.2.3). Catalysed by phosphoribosylaminoimidazolecarboxamide formyltransferase / IMP cyclohydrolase: purH (T1E_3700).
Step 11: 1-(5'-Phosphoribosyl)-5-formamido-4-imidazolecarboxamide <=> IMP. IMP + H2O <=> 1-(5'-Phosphoribosyl)-5-formamido-4-imidazolecarboxamide (R01127, EC 3.5.4.10). Catalysed by phosphoribosylaminoimidazolecarboxamide formyltransferase / IMP cyclohydrolase: purH.

[Reaction sequence 2 (genes listed for only part of it)]
Step 1: AMP => IMP. Reaction R00181. No gene is listed for this step.
Step 2: IMP => Inosine. IMP + H2O <=> Inosine + Orthophosphate (R01126, EC 3.1.3.5, 3.1.3.-). Catalysed by 5'-nucleotidase: yhcR (T1E_0271), nt5c1a (T1E_3384); 5'/3'-nucleotidase: surE (T1E_4971); GMP/IMP 5'-nucleotidase: yrfG (T1E_2496).
Step 3: From the substrate of step 1: AMP => Adenosine. AMP + H2O <=> Adenosine + Orthophosphate (R00183, EC 3.1.3.5). Catalysed by 5'-nucleotidase: yhcR, nt5c1a; 5'/3'-nucleotidase: surE.
Step 4: Adenosine => Inosine. Adenosine + H2O <=> Inosine + Ammonia (R01560, EC 3.5.4.4). Catalysed by purine-nucleoside/S-methyl-5'-thioadenosine phosphorylase / adenosine deaminase: T1E_0800.
Step 5: Inosine <=> Hypoxanthine. Inosine + Orthophosphate <=> Hypoxanthine + alpha-D-Ribose 1-phosphate (R01863, EC 2.4.2.1). Catalysed by purine-nucleoside/S-methyl-5'-thioadenosine phosphorylase / adenosine deaminase: T1E_0800; purine/pyrimidine-nucleoside phosphorylase: T1E_0715.
Step 6: Hypoxanthine => Xanthine. Hypoxanthine + NAD+ + H2O <=> Xanthine + NADH + H+ (R01768, EC 1.17.1.4). Catalysed by xanthine dehydrogenase YagR molybdenum-binding subunit: yagR (T1E_0309), T1E_5456; xanthine dehydrogenase YagS FAD-binding subunit: yagS (T1E_0308), T1E_5457; xanthine dehydrogenase small subunit: hxA (T1E_0743); xanthine dehydrogenase large subunit: xdh (T1E_0744); xanthine dehydrogenase YagT iron-sulfur-binding subunit: yagT (T1E_0307), T1E_5458.
Step 7: Xanthine => Urate. Xanthine + NAD+ + H2O <=> Urate + NADH + H+ (R02103, EC 1.17.1.4). Catalysed by xanthine dehydrogenase YagR molybdenum-binding subunit: yagR, T1E_5456; xanthine dehydrogenase YagS FAD-binding subunit: yagS, T1E_5457; xanthine dehydrogenase small subunit: hxA; xanthine dehydrogenase large subunit: xdh; xanthine dehydrogenase YagT iron-sulfur-binding subunit: yagT, T1E_5458.

[Reaction sequence 3]
Step 1: IMP => Xanthosine 5'-phosphate. IMP + NAD+ + H2O <=> Xanthosine 5'-phosphate + NADH + H+ (R01130, EC 1.1.1.205). Catalysed by IMP dehydrogenase: T1E_2008.
Step 2: Xanthosine 5'-phosphate => GMP. ATP + Xanthosine 5'-phosphate + Ammonia <=> AMP + Diphosphate + GMP (R01230, EC 6.3.5.2). Catalysed by GMP synthase (glutamine-hydrolysing): T1E_4881, guaA (T1E_2009). Alternatively: ATP + Xanthosine 5'-phosphate + L-Glutamine + H2O <=> AMP + Diphosphate + GMP + L-Glutamate (R01231, EC 6.3.5.2). Catalysed by GMP synthase (glutamine-hydrolysing): T1E_4881, guaA.
Step 3: GMP <=> GDP. ATP + GMP <=> ADP + GDP (R00332, EC 2.7.4.8). Catalysed by guanylate kinase: gmk (T1E_4017).
Step 4: GDP <=> GTP. ATP + GDP <=> ADP + GTP (R00330, EC 2.7.4.6). Catalysed by nucleoside-diphosphate kinase: ndk (T1E_4173).

[Reaction sequence 4]
Step 1: IMP => N6-(1,2-Dicarboxyethyl)-AMP. GTP + IMP + L-Aspartate <=> GDP + Orthophosphate + N6-(1,2-Dicarboxyethyl)-AMP (R01135, EC 6.3.4.4). Catalysed by adenylosuccinate synthase: purA (T1E_2602).
Step 2: N6-(1,2-Dicarboxyethyl)-AMP => AMP. N6-(1,2-Dicarboxyethyl)-AMP <=> Fumarate + AMP (R01083, EC 4.3.2.2). Catalysed by adenylosuccinate lyase: purB.
Step 3: AMP <=> ADP. ATP + AMP <=> 2 ADP (R00127, EC 2.7.4.3). Catalysed by adenylate kinase: adk (T1E_2925).
Step 4: ADP <=> ATP. ATP + NDP <=> ADP + Nucleoside triphosphate (R00331, EC 2.7.4.6). Catalysed by nucleoside-diphosphate kinase: ndk.

[Reaction sequence 5]
Step 1: ADP => dADP. dADP + Thioredoxin disulfide + H2O <=> Thioredoxin + ADP (R02017, EC 1.17.4.1). Catalysed by ribonucleoside-diphosphate reductase alpha chain: nrdA (T1E_4035); ribonucleoside-diphosphate reductase beta chain: nrdB (T1E_4037).
Step 2: dADP <=> dATP. ATP + dADP <=> ADP + dATP (R01137, EC 2.7.4.6). Catalysed by nucleoside-diphosphate kinase: ndk.
Step 3: New starting compound: GDP => dGDP. dGDP + Thioredoxin disulfide + H2O <=> GDP + Thioredoxin (R02019, EC 1.17.4.1). Catalysed by ribonucleoside-diphosphate reductase alpha chain: nrdA; ribonucleoside-diphosphate reductase beta chain: nrdB.
Step 4: dGDP <=> dGTP. ATP + dGDP <=> ADP + dGTP (R01857, EC 2.7.4.6). Catalysed by nucleoside-diphosphate kinase: ndk.
Step 5: New starting compound: CDP => dCDP. dCDP + Thioredoxin disulfide + H2O <=> Thioredoxin + CDP (R02024, EC 1.17.4.1). Catalysed by ribonucleoside-diphosphate reductase alpha chain: nrdA; ribonucleoside-diphosphate reductase beta chain: nrdB.
Step 6: dCDP => dCTP. ATP + dCDP <=> ADP + dCTP (R02326, EC 2.7.4.6). Catalysed by nucleoside-diphosphate kinase: ndk.
Step 7: New starting compound: UDP => dUDP. dUDP + Thioredoxin disulfide + H2O <=> Thioredoxin + UDP (R02018, EC 1.17.4.1). Catalysed by ribonucleoside-diphosphate reductase alpha chain: nrdA; ribonucleoside-diphosphate reductase beta chain: nrdB.
Step 8: dUDP => dUTP. ATP + dUDP <=> ADP + dUTP (R02331, EC 2.7.4.6). Catalysed by nucleoside-diphosphate kinase: ndk.

[Reaction sequence 6]
Step 1: GMP => Guanosine. GMP + H2O <=> Guanosine + Orthophosphate (R01227, EC 3.1.3.5, 3.1.3.-). Catalysed by 5'-nucleotidase: yhcR, nt5c1a; 5'/3'-nucleotidase: surE; GMP/IMP 5'-nucleotidase: yrfG.
Step 2: Guanosine <=> Guanine. Guanosine + Orthophosphate <=> Guanine + alpha-D-Ribose 1-phosphate (R02147, EC 2.4.2.1). Catalysed by purine-nucleoside/S-methyl-5'-thioadenosine phosphorylase / adenosine deaminase: T1E_0800; purine/pyrimidine-nucleoside phosphorylase: T1E_0715.
Step 3: Guanine => Xanthine. Guanine + H2O <=> Xanthine + Ammonia (R01676, EC 3.5.4.3). Catalysed by guanine deaminase: guaD (T1E_2260).
Step 4: Xanthine => Urate. Reaction R02103 (yagR, T1E_5456, yagS, T1E_5457, hxA, xdh, yagT, T1E_5458), as in step 7 of reaction sequence 2.

[Reaction sequence 7 (genes listed for only part of it)]
Step 1: Xanthine => Urate. Reaction R02103 (yagR, T1E_5456, yagS, T1E_5457, hxA, xdh, yagT, T1E_5458), as in step 7 of reaction sequence 2.
Step 2: Urate => 5-Hydroxyisourate. Reaction R02106 or R09514. No gene is listed for this step.
Step 3: 5-Hydroxyisourate => 5-Hydroxy-2-oxo-4-ureido-2,5-dihydro-1H-imidazole-5-carboxylate. 5-Hydroxyisourate + H2O <=> 5-Hydroxy-2-oxo-4-ureido-2,5-dihydro-1H-imidazole-5-carboxylate (R06601, EC 3.5.2.17). Catalysed by 5-hydroxyisourate hydrolase: T1E_0085.
Step 4: 5-Hydroxy-2-oxo-4-ureido-2,5-dihydro-1H-imidazole-5-carboxylate => (S)-Allantoin. 5-Hydroxy-2-oxo-4-ureido-2,5-dihydro-1H-imidazole-5-carboxylate <=> (S)-Allantoin + CO2 (R06604, EC 4.1.1.97). Catalysed by 2-oxo-4-hydroxy-4-carboxy-5-ureidoimidazoline decarboxylase: T1E_0083.
Step 5: (S)-Allantoin <=> Allantoate. (S)-Allantoin + H2O <=> Allantoate (R02425, EC 3.5.2.5). Catalysed by allantoinase: cda1 (T1E_0084).
Step 6: Allantoate <=> Urea. Reaction R02422. No gene is listed for this step.

[Further reactions]
D-Ribose 5-phosphate => 5-Phospho-alpha-D-ribose 1-diphosphate. ATP + D-Ribose 5-phosphate <=> AMP + 5-Phospho-alpha-D-ribose 1-diphosphate (R01049, EC 2.7.6.1). Catalysed by ribose-phosphate pyrophosphokinase: prsA (T1E_5698), prs2 (T1E_2744).
1-(5'-Phosphoribosyl)-5-amino-4-imidazolecarboxamide <=> 5-Amino-4-imidazolecarboxyamide. 1-(5'-Phosphoribosyl)-5-amino-4-imidazolecarboxamide + Diphosphate <=> 5-Amino-4-imidazolecarboxyamide + 5-Phospho-alpha-D-ribose 1-diphosphate (R04378, EC 2.4.2.7). Catalysed by adenine phosphoribosyltransferase: T1E_0732.
AMP => Adenine. AMP + H2O <=> Adenine + D-Ribose 5-phosphate (R00182, EC 3.2.2.4). Catalysed by AMP nucleosidase: amn (T1E_4925); pyrimidine/purine-5'-nucleotide nucleosidase: ygdH (T1E_1759).
Adenine => Hypoxanthine. Adenine + H2O <=> Hypoxanthine + Ammonia (R01244, EC 3.5.4.2). Catalysed by adenine deaminase: add (T1E_3762).
Hypoxanthine => IMP. IMP + Diphosphate <=> Hypoxanthine + 5-Phospho-alpha-D-ribose 1-diphosphate (R01132, EC 2.4.2.8). Catalysed by hypoxanthine phosphoribosyltransferase: T1E_0968.
dAMP <=> dADP. ATP + dAMP <=> ADP + dADP (R01547, EC 2.7.4.3). Catalysed by adenylate kinase: adk.
dAMP <=> Deoxyadenosine. dAMP + H2O <=> Deoxyadenosine + Orthophosphate (R02088, EC 3.1.3.5). Catalysed by 5'-nucleotidase: yhcR, nt5c1a; 5'/3'-nucleotidase: surE.
AMP <=> Adenine. AMP + Diphosphate <=> Adenine + 5-Phospho-alpha-D-ribose 1-diphosphate (R00190, EC 2.4.2.7). Catalysed by adenine phosphoribosyltransferase: T1E_0732.
Adenosine <=> Adenine. Adenosine + Orthophosphate <=> Adenine + alpha-D-Ribose 1-phosphate (R01561, EC 2.4.2.1). Catalysed by purine-nucleoside/S-methyl-5'-thioadenosine phosphorylase / adenosine deaminase: T1E_0800; purine/pyrimidine-nucleoside phosphorylase: T1E_0715.
Xanthine => Xanthosine 5'-phosphate. Xanthosine 5'-phosphate + Diphosphate <=> Xanthine + 5-Phospho-alpha-D-ribose 1-diphosphate (R02142, EC 2.4.2.22, 2.4.2.8). Catalysed by hypoxanthine phosphoribosyltransferase: T1E_0968; xanthine phosphoribosyltransferase: xpt (T1E_2775).
Xanthosine 5'-phosphate => Xanthosine. Xanthosine 5'-phosphate + H2O <=> Xanthosine + Orthophosphate (R02719, EC 3.1.3.5). Catalysed by 5'-nucleotidase: yhcR, nt5c1a; 5'/3'-nucleotidase: surE.
Xanthosine <=> Xanthine. Xanthosine + Orthophosphate <=> Xanthine + alpha-D-Ribose 1-phosphate (R02297, EC 2.4.2.1). Catalysed by purine/pyrimidine-nucleoside phosphorylase: T1E_0715.
(S)-Allantoin <=> (R)(-)-Allantoin (R03925, EC 5.1.99.3). Catalysed by allantoin racemase: hyuE (T1E_3086).
(S)-Ureidoglycine => (S)-Ureidoglycolate. (S)-Ureidoglycine + H2O <=> (S)-Ureidoglycolate + Ammonia (R05554, EC 3.5.3.26). Catalysed by (S)-ureidoglycine aminohydrolase: T1E_0015.
(S)-Ureidoglycolate <=> Urea + Glyoxylate. (S)-Ureidoglycolate <=> Glyoxylate + Urea (R00776, EC 4.3.2.3). Catalysed by ureidoglycolate lyase: T1E_0082.
Urea => HCO3- + Ammonia. Urea + 2 H2O <=> HCO3- + 2 Ammonia (R13420, EC 3.5.1.5). Catalysed by urease subunit alpha: ureC (T1E_4306); urease subunit beta: ureB (T1E_4305); urease subunit gamma: ureA (T1E_4304).
Carbamoyl phosphate => HCO3- + Ammonia. ATP + Ammonia + HCO3- <=> ADP + Carbamoyl phosphate + H2O (R00150, EC 2.7.2.2). Catalysed by carbamate kinase: arcC (T1E_1976).
P1,P4-Bis(5'-adenosyl)tetraphosphate => ADP. P1,P4-Bis(5'-adenosyl)tetraphosphate + H2O <=> 2 ADP (R00125, EC 3.6.1.41). Catalysed by bis(5'-nucleosyl)-tetraphosphatase (symmetrical): apaH (T1E_2154).
ATP => AMP. ATP + H2O <=> AMP + Diphosphate (R00087, EC 3.6.1.9). Catalysed by nucleoside triphosphate diphosphatase: mazG (T1E_3664).
ATP => 3',5'-Cyclic AMP. ATP <=> 3',5'-Cyclic AMP + Diphosphate (R00089, EC 4.6.1.1). Catalysed by adenylate cyclase, class 1: cyaA (T1E_4405).
3',5'-Cyclic AMP => AMP. 3',5'-Cyclic AMP + H2O <=> AMP (R00191, EC 3.1.4.53). Catalysed by 3',5'-cyclic-AMP phosphodiesterase: icc (T1E_1194).
Guanine => GMP. GMP + Diphosphate <=> Guanine + 5-Phospho-alpha-D-ribose 1-diphosphate (R01229, EC 2.4.2.22, 2.4.2.8). Catalysed by hypoxanthine phosphoribosyltransferase: T1E_0968; xanthine phosphoribosyltransferase: xpt.
dGTP => dGMP. dGTP + H2O <=> dGMP + Diphosphate (R01855, EC 3.6.1.-). Catalysed by XTP/dITP diphosphohydrolase: T1E_0172.
dGMP <=> Deoxyguanosine. dGMP + H2O <=> Deoxyguanosine + Orthophosphate (R01968, EC 3.1.3.5). Catalysed by 5'-nucleotidase: yhcR, nt5c1a; 5'/3'-nucleotidase: surE.
dGMP <=> dGDP. ATP + dGMP <=> ADP + dGDP (R02090, EC 2.7.4.8). Catalysed by guanylate kinase: gmk.
N6-Succino-2-amino-2'-deoxyadenylate => dZMP. N6-Succino-2-amino-2'-deoxyadenylate <=> dZMP + Fumarate (R12851, EC 4.3.2.2). Catalysed by adenylosuccinate lyase: purB.
dZMP => dZDP. dZMP + ATP <=> dZDP + ADP (R12852, EC 2.7.4.8). Catalysed by guanylate kinase: gmk.
dZDP => dZTP. dZDP + ATP <=> dZTP + ADP (R12853, EC 2.7.4.6). Catalysed by nucleoside-diphosphate kinase: ndk.
dGTP => Deoxyguanosine. dGTP + H2O <=> Deoxyguanosine + Triphosphate (R01856, EC 3.1.5.1). Catalysed by dGTPase: T1E_3184.
GTP => GMP. GTP + H2O <=> GMP + Diphosphate (R00426, EC 3.6.1.9). Catalysed by nucleoside triphosphate diphosphatase: mazG.
GTP => Guanosine 3'-diphosphate 5'-triphosphate. ATP + GTP <=> AMP + Guanosine 3'-diphosphate 5'-triphosphate (R00429, EC 2.7.6.5). Catalysed by GTP pyrophosphokinase: relA (T1E_3665); GTP diphosphokinase / guanosine-3',5'-bis(diphosphate) 3'-diphosphatase: spoT (T1E_4011).
Guanosine 3'-diphosphate 5'-triphosphate <=> Guanosine 3',5'-bis(diphosphate). Guanosine 3'-diphosphate 5'-triphosphate + H2O <=> Guanosine 3',5'-bis(diphosphate) + Orthophosphate (R03409, EC 3.6.1.11, 3.6.1.40). Catalysed by exopolyphosphatase / guanosine-5'-triphosphate,3'-diphosphate pyrophosphatase: ppx (T1E_4410).
Guanosine 3',5'-bis(diphosphate) <=> GDP. Guanosine 3',5'-bis(diphosphate) + H2O <=> GDP + Diphosphate (R00336, EC 3.1.7.2). Catalysed by GTP diphosphokinase / guanosine-3',5'-bis(diphosphate) 3'-diphosphatase: spoT.
GTP => 3',5'-Cyclic GMP. GTP <=> 3',5'-Cyclic GMP + Diphosphate (R00434, EC 4.6.1.1). Catalysed by adenylate cyclase, class 1: cyaA.
IDP <=> ITP. ATP + IDP <=> ADP + ITP (R00722, EC 2.7.4.6). Catalysed by nucleoside-diphosphate kinase: ndk.
ITP => IMP. ITP + H2O <=> IMP + Diphosphate (R00720, EC 3.6.1.66). Catalysed by XTP/dITP diphosphohydrolase: T1E_0172; nucleoside triphosphate diphosphatase: mazG.
ADP-ribose => D-Ribose 5-phosphate. ADP-ribose + H2O <=> AMP + D-Ribose 5-phosphate (R01054, EC 3.6.1.13, 3.6.1.-). Catalysed by ADP-ribose diphosphatase: nudF (T1E_1192); ADP compounds hydrolase: nudE (T1E_2497).
alpha-D-Ribose 1-phosphate <=> D-Ribose 5-phosphate (R01057, EC 5.4.2.2). Catalysed by phosphoglucomutase: celB (T1E_2283); phosphomannomutase / phosphoglucomutase: T1E_3027, T1E_4704.
XTP => Xanthosine 5'-phosphate. XTP + H2O <=> Xanthosine 5'-phosphate + Diphosphate (R02720, EC 3.6.1.66). Catalysed by XTP/dITP diphosphohydrolase: T1E_0172.
dIDP <=> dITP. ATP + dIDP <=> ADP + dITP (R03530, EC 2.7.4.6). Catalysed by nucleoside-diphosphate kinase: ndk.
dITP => 2'-Deoxyinosine 5'-phosphate. dITP + H2O <=> 2'-Deoxyinosine 5'-phosphate + Diphosphate (R03531, EC 3.6.1.66). Catalysed by XTP/dITP diphosphohydrolase: T1E_0172.
3'-AMP => Adenosine. 3'-AMP + H2O <=> Adenosine + Orthophosphate (R01562, EC 3.1.3.6). Catalysed by 5'/3'-nucleotidase: surE.
Guanosine 3'-phosphate => Guanosine. Guanosine 3'-phosphate + H2O <=> Guanosine + Orthophosphate (R02148, EC 3.1.3.6). Catalysed by 5'/3'-nucleotidase: surE.
Sulfate => Adenylyl sulfate. ATP + Sulfate <=> Diphosphate + Adenylyl sulfate (R00529, EC 2.7.7.4). Catalysed by bifunctional enzyme CysN/CysC: cysN (T1E_0566); sulfate adenylyltransferase subunit 2: cysD (T1E_0565).
Adenylyl sulfate => 3'-Phosphoadenylyl sulfate. ATP + Adenylyl sulfate <=> ADP + 3'-Phosphoadenylyl sulfate (R00509, EC 2.7.1.25). Catalysed by bifunctional enzyme CysN/CysC: cysN.

The pathway described above: Purine metabolism - Pseudomonas putida DOT-T1E
KEGG pathway ppx00230
Class: Metabolism > Nucleotide metabolism

[Modules complete in this genome]
De novo purine biosynthesis, PRPP + glutamine => IMP (M00048)
Adenine ribonucleotide biosynthesis, IMP => ADP,ATP (M00049)
Guanine ribonucleotide biosynthesis, IMP => GDP,GTP (M00050)
Deoxyribonucleotide biosynthesis, ADP/GDP/CDP/UDP => dATP/dGTP/dCTP/dUTP (M00053)
PRPP biosynthesis, ribose-5P => PRPP (M00005)
Guanine ribonucleotide degradation, GMP => Urate (M00959)
Adenine ribonucleotide degradation, AMP => Urate (M00958)
